Starch and sucrose metabolism - Mirounga angustirostris (Northern elephant seal)
KEGG pathway mano00500
Organism: Mirounga angustirostris (Northern elephant seal) (Eukaryotes > Animals > Mammals > Carnivora)
Projected from a reference pathway through KEGG orthologs, so not all of it need apply to this organism.
Only part of this genome's gene assignments is listed here.
Class: Metabolism > Carbohydrate metabolism

## Glycogen degradation, glycogen => glucose-6P (module M00855, complete in this genome)
1. Starch => D-Glucose 1-phosphate. Starch + Orthophosphate <=> Amylose + D-Glucose 1-phosphate (R02111, EC 2.4.1.1). Catalysed by glycogen phosphorylase: PYGB (123851486), PYGM (123857000), PYGL (123861583); glycogen debranching enzyme: AGL (123859346).
2. D-Glucose 1-phosphate <=> D-Glucose 6-phosphate (R08639, EC 5.4.2.2). Catalysed by phosphoglucomutase: PGM1 (123859534).

## Further reactions
- D-Glucose 1-phosphate => UDP-glucose. UTP + D-Glucose 1-phosphate <=> Diphosphate + UDP-glucose (R00289, EC 2.7.7.9). Catalysed by UTP--glucose-1-phosphate uridylyltransferase: UGP2 (123851248).
- D-Glucose => D-Glucose 6-phosphate. ATP + D-Glucose <=> ADP + D-Glucose 6-phosphate (R00299, EC 2.7.1.1, 2.7.1.2). Catalysed by hexokinase: HKDC1 (123845473), HK1 (123846501), HK2 (123851136), HK3 (123861459); glucokinase: GCK (123836038).
- D-Glucose 6-phosphate => D-Glucose. D-Glucose 6-phosphate + H2O <=> D-Glucose + Orthophosphate (R00303, EC 3.1.3.9). Catalysed by glucose-6-phosphatase: G6PC2 (123838418), G6PC3 (123853938), G6PC1 (123853964).
- alpha,alpha-Trehalose => D-Glucose. alpha,alpha-Trehalose + H2O <=> 2 D-Glucose (R00010, EC 3.2.1.28). Catalysed by alpha,alpha-trehalase: TREH (135362240).
- D-Glucose 6-phosphate <=> D-Fructose 6-phosphate (R00771, EC 5.3.1.9). Catalysed by glucose-6-phosphate isomerase: GPI (123855525).
- D-Glucose 1-phosphate => alpha-D-Glucose 1,6-bisphosphate. 3-Phospho-D-glyceroyl phosphate + D-Glucose 1-phosphate <=> 3-Phospho-D-glycerate + alpha-D-Glucose 1,6-bisphosphate (R01660, EC 2.7.1.106). Catalysed by glucose-1,6-bisphosphate synthase: PGM2L1 (123856504).
- Cellobiose => D-Glucose. Cellobiose + H2O <=> 2 D-Glucose (R00306, EC 3.2.1.21). Catalysed by beta-glucosidase: 123848987.
- Cellodextrin => Cellobiose + D-Glucose. Cellodextrin + (n-2) H2O <=> (n-2) D-Glucose + Cellobiose (R02887, EC 3.2.1.21). Catalysed by beta-glucosidase: 123848987.
- Starch <=> Dextrin + Maltose (R02112, EC 3.2.1.1). Catalysed by alpha-amylase: 123859324.
- Maltose => D-Glucose. Maltose + H2O <=> 2 D-Glucose (R00028, EC 3.2.1.20). Catalysed by lysosomal alpha-glucosidase: GAA (123853695); neutral alpha-glucosidase C: GANC (123861303).
- Dextrin => D-Glucose. Dextrin + H2O <=> D-Glucose + Dextrin (R01791, EC 3.2.1.10). Catalysed by sucrase-isomaltase: SI (123862900).
- Maltodextrin => Maltose. Maltodextrin + H2O <=> Maltose (R11262, EC 3.2.1.1). Catalysed by alpha-amylase: 123859324.
- UDP-glucose => D-Glucose 1-phosphate. UDP-glucose + H2O <=> UMP + D-Glucose 1-phosphate (R00287, EC 3.6.1.9). Catalysed by ectonucleotide pyrophosphatase/phosphodiesterase family member 1/3: ENPP3 (123836525), ENPP1 (123836614).
- Sucrose => D-Glucose + D-Fructose. Sucrose + H2O <=> D-Fructose + D-Glucose (R00801, EC 3.2.1.10, 3.2.1.20, 3.2.1.48). Catalysed by sucrase-isomaltase: SI; lysosomal alpha-glucosidase: GAA; neutral alpha-glucosidase C: GANC.
- D-Fructose => D-Fructose 6-phosphate. ATP + D-Fructose <=> ADP + D-Fructose 6-phosphate (R00760, EC 2.7.1.1). Catalysed by hexokinase: HKDC1, HK1, HK2, HK3.
- Isomaltose => D-Glucose. Isomaltose + H2O <=> alpha-D-Glucose + D-Glucose (R01718, EC 3.2.1.10). Catalysed by sucrase-isomaltase: SI.
- beta-D-Glucoside => D-Glucose. beta-D-Glucoside + H2O <=> D-Glucose + ROH (R03527, EC 3.2.1.21). Catalysed by beta-glucosidase: 123848987.

## Other genes on the map
- PGM2 (123848648): phosphoglucomutase / phosphopentomutase [K15779; EC 5.4.2.2, 5.4.2.7]

## Modules complete in this genome
- Glycogen degradation, glycogen => glucose-6P (M00855)
- Glycogen biosynthesis, glucose-1P => glycogen/starch (M00854)
